Glutathione metabolism in Kineosphaera limosa NBRC 100340

Class: Sulfur metabolism. Proteins placed by automatic annotation (unreviewed entries).

Member: gamma-glutamyltransferase (EC 2.3.2.2); glutathione gamma-glutamate hydrolase (EC 3.4.19.13). Genes: ggt (KILIM_004_00780, K6VDP3)
  an N-terminal (5-L-glutamyl)-[peptide] + an alpha-amino acid = 5-L-glutamyl amino acid + an N-terminal L-alpha-aminoacyl-[peptide] [RHEA:23904]
  an S-substituted glutathione + H2O = an S-substituted L-cysteinylglycine + L-glutamate [RHEA:59468]
  glutathione + H2O = L-cysteinylglycine + L-glutamate [RHEA:28807]
